Organism: Actinomadura coerulea. Proteins placed by automatic annotation (unreviewed entries).

Sub-pathway: (S)-ureidoglycolate from allantoate (aminidohydrolase route)
Step 1 of 1: allantoicase (EC 3.5.3.4). Genes: alc (BKA00_007583, A0A7X0L3V4)
  allantoate + H2O = (S)-ureidoglycolate + urea [RHEA:11016]

Pathway: (S)-allantoin degradation (nitrogen metabolism) in Actinomadura coerulea.
